Sphingolipid metabolism - Planctellipticum variicoloris
KEGG pathway pvar00600
Organism: Planctellipticum variicoloris (Prokaryotes > Bacteria > Planctomycetota > Planctellipticum)
Genes are placed on KEGG's reference pathway by orthology. The organism may not use every step.
Class: Metabolism > Lipid metabolism

Reactions:
- GM4 => Galactosylceramide. Galactosylceramide + N-Acetylneuraminate <=> GM4 + H2O (R04018, EC 3.2.1.18). Catalysed by sialidase-1: SH412_002408.
- GM3 => Lactosylceramide. Lactosylceramide + N-Acetylneuraminate <=> GM3 + H2O (R03491, EC 3.2.1.18). Catalysed by sialidase-1: SH412_002408.
